Multi-process regulation > TOR (Target Of Rapamycin) signalling > TOR kinase substrates
Glycine max, MapMan bin assignment (MapMan store resource 533)

Identifier: 27.10.2
Parent bin: Multi-process regulation > TOR (Target Of Rapamycin) signalling
Child terms with annotated genes: Multi-process regulation > TOR (Target Of Rapamycin) signalling > TOR kinase substrates > TOR-dependent kinase (S6K) (5); Multi-process regulation > TOR (Target Of Rapamycin) signalling > TOR kinase substrates > TOR-dependent regulatory protein (MRF) of protein translation (5); Multi-process regulation > TOR (Target Of Rapamycin) signalling > TOR kinase substrates > TOR-dependent regulatory protein (TAP46) of protein phosphatase complex (3)

Multi-process regulation > TOR (Target Of Rapamycin) signalling > TOR kinase substrates > TOR-dependent kinase (S6K) (5):
S6K1B, LOC100798259, LOC100800825, S6K1A, LOC100803509

Multi-process regulation > TOR (Target Of Rapamycin) signalling > TOR kinase substrates > TOR-dependent regulatory protein (MRF) of protein translation (5):
LOC100806217, LOC102668745, LOC100815729, LOC100784244, LOC100809081

Multi-process regulation > TOR (Target Of Rapamycin) signalling > TOR kinase substrates > TOR-dependent regulatory protein (TAP46) of protein phosphatase complex (3):
- glyma.01g072500
- LOC100780847 (PP2A regulatory subunit TAP46)
- LOC100807894 (PP2A regulatory subunit TAP46)
